EMBL GEMs Alkalispirochaeta alkalica DSM 8900: Lysine biosynthesis
Organism: Alkalispirochaeta alkalica DSM 8900
4 reactions and 2 genes.
The model file names no subsystems; reactions are grouped by the subsystem or pathway that their identifiers have in BiGG, VMH, KEGG or MetaCyc, so a group may be only a fragment of its pathway.

1. Dihydrodipicolinate reductase (NADH) reversible, EC 1.3.1.26
   2,3-Dihydrodipicolinate + H+ + NADH ⇌ NAD+ + 2,3,4,5-Tetrahydrodipicolinate  (cytosol)
   Genes: WP_018526469.1

2. L-2,3,4,5-tetrahydrodipicolinate N2-acetyltransferase, EC 2.3.1.89
   Acetyl-CoA + H2O + 2,3,4,5-Tetrahydrodipicolinate → CoA + N-Acetyl-L-2-amino-6-oxopimelate  (cytosol)

3. E N-acetyl-L,L-diaminopimelate aminotransferase, EC 2.6.1.-
   L-Glutamate + N-Acetyl-L-2-amino-6-oxopimelate ⇌ 2-Oxoglutarate + N6-Acetyl-LL-2,6-diaminoheptanedioate  (cytosol)
   Genes: WP_018527128.1

4. N-acetyl-L,L-diaminopimelate deacetylase, EC 3.5.1.47
   H2O + N6-Acetyl-LL-2,6-diaminoheptanedioate ⇌ LL-2,6-Diaminoheptanedioate + Acetate  (cytosol)

Genes: WP_018527128.1, WP_018526469.1